One subsystem of EMBL GEMs Cyclobacterium lianum CGMCC 1 6102, a genome-scale metabolic model of Cyclobacterium lianum CGMCC 1 6102: 12 reactions and 17 genes.
The model file names no subsystems; reactions are grouped by the subsystem or pathway that their identifiers have in BiGG, VMH, KEGG or MetaCyc, so a group may be only a fragment of its pathway.

1. Aspartate kinase, EC 2.7.2.4
   L-Aspartate + ATP <=> 4-Phospho-L-aspartate + ADP  (cytosol)
   Genes: WP_073092582.1 or WP_073095208.1 or WP_073098144.1

2. Aspartate-semialdehyde dehydrogenase, EC 1.2.1.11
   L-Aspartate 4-semialdehyde + NADP+ + Phosphate <=> 4-Phospho-L-aspartate + H+ + NADPH  (cytosol)
   Genes: WP_073096280.1

3. L-allo-threonine dehydrogenase, EC 1.1.1.381
   L-Allo-threonine + NADP+ <=> L-2-Amino-3-oxobutanoate + H+ + NADPH  (cytosol)
   Genes: WP_073095543.1

4. Homoserine dehydrogenase (NADPH), EC 1.1.1.3
   L-Homoserine + NADP+ <=> L-Aspartate 4-semialdehyde + H+ + NADPH  (cytosol)
   Genes: WP_073095208.1 or WP_073098144.1

5. Dihydrodipicolinate synthase
   L-Aspartate 4-semialdehyde + Pyruvate => 2,3-Dihydrodipicolinate + H+ + 2 H2O  (cytosol)
   Genes: WP_073094112.1 or WP_073095829.1 or WP_084096927.1

6. Dihydrodipicolinate reductase (NADPH), EC 1.3.1.26
   2,3-Dihydrodipicolinate + H+ + NADPH => NADP+ + 2,3,4,5-Tetrahydrodipicolinate  (cytosol)
   Genes: WP_073097454.1

7. Tetrahydrodipicolinate succinylase, EC 2.3.1.117
   H2O + Succinyl-CoA + 2,3,4,5-Tetrahydrodipicolinate => CoA + N-Succinyl-2-L-amino-6-oxoheptanedioate  (cytosol)
   Genes: WP_073093943.1 or WP_073094476.1 or WP_073096376.1

8. Succinyldiaminopimelate transaminase, EC 2.6.1.17
   2-Oxoglutarate + N-Succinyl-LL-2,6-diaminoheptanedioate <=> L-Glutamate + N-Succinyl-2-L-amino-6-oxoheptanedioate  (cytosol)
   Genes: WP_073095437.1

9. Succinyl-diaminopimelate desuccinylase, EC 3.5.1.18
   H2O + N-Succinyl-LL-2,6-diaminoheptanedioate => LL-2,6-Diaminoheptanedioate + Succinate  (cytosol)

10. Diaminopimelate epimerase, EC 5.1.1.7
   LL-2,6-Diaminoheptanedioate <=> Meso-2,6-Diaminoheptanedioate  (cytosol)
   Genes: WP_073089888.1

11. Diaminopimelate decarboxylase, EC 4.1.1.20
   Meso-2,6-Diaminoheptanedioate + H+ => CO2 + L-Lysine  (cytosol)
   Genes: WP_073092325.1

12. Threonine synthase, EC 4.2.3.1
   H2O + O-Phospho-L-homoserine => Phosphate + L-Threonine  (cytosol)
   Genes: WP_073098141.1 or WP_084096921.1

Genes: WP_073096280.1, WP_073092582.1, WP_073095208.1, WP_073098144.1, WP_073095543.1, WP_073092325.1, WP_073089888.1, WP_073097454.1, WP_073094112.1, WP_073095829.1, WP_084096927.1, WP_073095437.1, WP_073093943.1, WP_073094476.1, WP_073096376.1, WP_073098141.1, WP_084096921.1

Subsystem: Threonine and Lysine Metabolism